S-adenosyl-L-methionine biosynthesis in Allorhodopirellula heiligendammensis

Class: Amino-acid biosynthesis. Proteins placed by automatic annotation (unreviewed entries).

Sub-pathway: S-adenosyl-L-methionine from L-methionine
Step 1 of 1: methionine adenosyltransferase (EC 2.5.1.6). Genes: metK (Poly21_54030, A0A5C6BEX9)
  L-methionine + ATP + H2O = S-adenosyl-L-methionine + phosphate + diphosphate [RHEA:21080]
